# Glycine, serine and threonine metabolism - Candidatus Vallotia laricis
KEGG pathway vla00260
Organism: Candidatus Vallotia laricis (Prokaryotes > Bacteria > Betaproteobacteria > Vallotiella)
The steps and any description are KEGG's general ones. This genome's genes are matched to them by orthology.
Class: Metabolism > Amino acid metabolism

Serine is derived from 3-phospho-D-glycerate, an intermediate of glycolysis, and glycine is derived from serine. Threonine is an essential amino acid, which animals cannot synthesize. In bacteria and plants, threonine is derived from aspartate.

Threonine biosynthesis, aspartate => homoserine => threonine (module M00018, complete in this genome):
1. L-Aspartate => 4-Phospho-L-aspartate. ATP + L-Aspartate <=> ADP + 4-Phospho-L-aspartate (R00480, EC 2.7.2.4). Catalysed by aspartate kinase: GKR41_00377.
2. 4-Phospho-L-aspartate => L-Aspartate 4-semialdehyde. L-Aspartate 4-semialdehyde + Orthophosphate + NADP+ <=> 4-Phospho-L-aspartate + NADPH + H+ (R02291, EC 1.2.1.11). Catalysed by aspartate-semialdehyde dehydrogenase: asd1 (GKR41_00324).
3. L-Aspartate 4-semialdehyde <=> L-Homoserine. L-Homoserine + NAD+ <=> L-Aspartate 4-semialdehyde + NADH + H+ (R01773, EC 1.1.1.3). Catalysed by homoserine dehydrogenase: hom (GKR41_00459). Alternatively: L-Homoserine + NADP+ <=> L-Aspartate 4-semialdehyde + NADPH + H+ (R01775, EC 1.1.1.3). Catalysed by homoserine dehydrogenase: hom.
4. L-Homoserine => O-Phospho-L-homoserine. ATP + L-Homoserine <=> ADP + O-Phospho-L-homoserine (R01771, EC 2.7.1.39). Catalysed by homoserine kinase type II: thrB (GKR41_00534).
5. O-Phospho-L-homoserine => L-Threonine. O-Phospho-L-homoserine + H2O <=> L-Threonine + Orthophosphate (R01466, EC 4.2.3.1). Catalysed by threonine synthase: thrC (GKR41_00458).

Further reactions:
  Glycine <=> L-Serine. 5,10-Methylenetetrahydrofolate + Glycine + H2O <=> Tetrahydrofolate + L-Serine (R00945, EC 2.1.2.1). Catalysed by glycine hydroxymethyltransferase: glyA1 (GKR41_00336).
  3-Phospho-D-glycerate <=> 3-Phosphonooxypyruvate. 3-Phospho-D-glycerate + NAD+ <=> 3-Phosphonooxypyruvate + NADH + H+ (R01513, EC 1.1.1.95). Catalysed by D-3-phosphoglycerate dehydrogenase / 2-oxoglutarate reductase: ghrB (GKR41_00788).
  Dihydrolipoylprotein => Lipoylprotein. Dihydrolipoylprotein + NAD+ <=> Lipoylprotein + NADH + H+ (R03815, EC 1.8.1.4). Catalysed by dihydrolipoyl dehydrogenase: lpdA (GKR41_00347), lpdG (GKR41_00446).
  L-Serine => Phosphatidylserine. CDP-diacylglycerol + L-Serine <=> CMP + Phosphatidylserine (R01800, EC 2.7.8.8). Catalysed by CDP-diacylglycerol---serine O-phosphatidyltransferase: GKR41_00288.
  L-Serine => L-Tryptophan. L-Serine + Indoleglycerol phosphate <=> L-Tryptophan + D-Glyceraldehyde 3-phosphate + H2O (R02722, EC 4.2.1.20). Catalysed by tryptophan synthase alpha chain: trpA (GKR41_00329); tryptophan synthase beta chain: trpB (GKR41_00327).
  2-Phospho-D-glycerate <=> 3-Phospho-D-glycerate (R01518, EC 5.4.2.11). Catalysed by 2,3-bisphosphoglycerate-dependent phosphoglycerate mutase: gpmA (GKR41_00725).

Modules complete in this genome:
  Threonine biosynthesis, aspartate => homoserine => threonine (M00018)
